Organism: Alkalispirillum mobile. Proteins placed by automatic annotation (unreviewed entries).

Sub-pathway: isocitrate from oxaloacetate
Step 1 of 2: citrate synthase (unknown stereospecificity) (EC 2.3.3.16); citrate (Si)-synthase (EC 2.3.3.1). Genes: DFR31_2353 (A0A498BVV2)
  oxaloacetate + acetyl-CoA + H2O = citrate + CoA + H(+) [RHEA:16845]
Step 1 of 2: citrate synthase (unknown stereospecificity) (EC 2.3.3.16); citrate (Si)-synthase (EC 2.3.3.1); 2-methylcitrate synthase (EC 2.3.3.5). Genes: DFR31_2024 (A0A498BZN2)
  oxaloacetate + acetyl-CoA + H2O = citrate + CoA + H(+) [RHEA:16845]
  propanoyl-CoA + oxaloacetate + H2O = (2S,3S)-2-methylcitrate + CoA + H(+) [RHEA:23780]
Step 2 of 2: aconitate hydratase (EC 4.2.1.3). Genes: DFR31_0303 (A0A498C5X9)
  citrate = D-threo-isocitrate [RHEA:10336]
Step 2 of 2: aconitate hydratase (EC 4.2.1.3); 2-methylisocitrate dehydratase (EC 4.2.1.99). Genes: DFR31_0302 (A0A498C8C6)
  citrate = D-threo-isocitrate [RHEA:10336]
  (2S,3R)-3-hydroxybutane-1,2,3-tricarboxylate = 2-methyl-cis-aconitate + H2O [RHEA:17941]

Sub-pathway: succinate from succinyl-CoA (ligase route)
Step 1 of 1: succinate--CoA ligase (ADP-forming) (EC 6.2.1.5); succinate--CoA ligase (GDP-forming) (EC 6.2.1.4). Genes: sucC (DFR31_2071, A0A498BX06), sucD (DFR31_2070, A0A498BZ42)
  succinate + ATP + CoA = succinyl-CoA + ADP + phosphate [RHEA:17661]
  GTP + succinate + CoA = succinyl-CoA + GDP + phosphate [RHEA:22120]

Sub-pathway: fumarate from succinate (eukaryal route)
Step 1 of 1: succinate dehydrogenase (EC 1.3.5.1). Genes: DFR31_0194 (A0A498CDH7)
  a quinone + succinate = fumarate + a quinol [RHEA:40523]

Sub-pathway: (S)-malate from fumarate
Step 1 of 1: fumarate hydratase (EC 4.2.1.2). Genes: fumC (DFR31_0218, A0A498C3S0)
  (S)-malate = fumarate + H2O [RHEA:12460]

Not placed at a step:
Other members. Genes: DFR31_0193 (A0A498CB76)

Pathway: tricarboxylic acid cycle (carbohydrate metabolism) in Alkalispirillum mobile.
